Carbohydrate-active enzymes of one genome, by CAZy family (locus or protein name [GenBank protein]).
Glycoside Hydrolases (GH) in 4 proteins; GlycosylTransferases (GT) in 29 proteins; Carbohydrate Esterases (CE) in 1 proteins; Carbohydrate-Binding Modules (CBM) in 1 proteins

GH23 (1): K751_04155 [AGL71402.1]
GH23+CBM50 (1): K751_07855 [AGL72105.1]
GH24 (1): K751_05755 (fragment) [AGL71706.1]
GH33 (1): K751_03520 [AGL71279.2]
GT2 (1): K751_07125 [AGL71971.1]
GT4 (1): K751_02495 [AGL71082.1]
GT8 (7): K751_02130 [AGL71010.1]; K751_00730 [AGL70732.1]; K751_06835 [AGL71913.1]; K751_02125 [AGL71009.1]; K751_03000 (fragment) [AGL71177.1]; K751_06410 (short fragment) [AGL71837.1]; K751_06415 (fragment) [AGL71838.2]
GT9 (4): K751_06045 [AGL71764.1]; K751_05155 [AGL71586.1]; K751_01190 [AGL70824.1]; K751_01650 [AGL70916.1]
GT10 (2): K751_04125 [AGL71396.1]; K751_02280 [AGL71039.1]
GT11 (2): K751_07165 (fragment) [AGL71979.1]; K751_07170 (fragment) [AGL71980.1]
GT19 (1): K751_05040 [AGL71565.1]
GT25 (4): K751_04850 [AGL71527.1]; K751_04705 [AGL71500.1]; K751_03725 [AGL71318.1]; K751_09445 [AIP91764.1]
GT28 (1): K751_01860 (MurG) [AGL70956.1]
GT30 (1): K751_02650 [AGL71111.1]
GT51 (1): K751_03615 [AGL71298.1]
GT82 (1): K751_06350 [AGL71825.1]
GT119 (1): K751_07910 [AGL72116.1]
GT121 (1): K751_05415 [AGL71638.1]
GTnc (1): K751_05815 (fragment) [AGL71718.1]
CE11 (1): K751_05480 (LpxC) [AGL71651.1]

Name of this entry: Helicobacter pylori UM066.